EMBL GEMs Neomicrococcus aestuarii B18: Histidine metabolism
Organism: Neomicrococcus aestuarii B18
16 reactions and 14 genes.
The model file names no subsystems; reactions are grouped by the subsystem or pathway that their identifiers have in BiGG, VMH, KEGG or MetaCyc, so a group may be only a fragment of its pathway.

- Allantoate + H2O <-> (-)-Ureidoglycolate + Urea in the cytosol. Allantoate amidinohydrolase  reversible (EC 3.5.3.4), no gene assigned.
- ATP + Alpha-D-Ribose 5-phosphate <-> AMP + H+ + 5-Phospho-alpha-D-ribose 1-diphosphate in the cytosol. Phosphoribosylpyrophosphate synthetase (EC 2.7.6.1), encoded by WP_071893963.1.
- ATP + 5-Phospho-alpha-D-ribose 1-diphosphate -> Diphosphate + 1-(5-Phosphoribosyl)-ATP in the cytosol. ATP phosphoribosyltransferase (EC 2.4.2.17), encoded by WP_071893286.1.
- H2O + 1-(5-Phosphoribosyl)-ATP -> H+ + Diphosphate + 1-(5-Phosphoribosyl)-AMP in the cytosol. Phosphoribosyl-ATP pyrophosphatase (EC 3.6.1.31), encoded by WP_071895084.1 or WP_071895085.1.
- H2O + 1-(5-Phosphoribosyl)-AMP -> 1-(5-Phosphoribosyl)-5-[(5-phosphoribosylamino)methylideneamino]imidazole-4-carboxamide in the cytosol. Phosphoribosyl-AMP cyclohydrolase (EC 3.5.4.19), encoded by WP_071895085.1.
- 1-(5-Phosphoribosyl)-5-[(5-phosphoribosylamino)methylideneamino]imidazole-4-carboxamide <-> 5-[(5-phospho-1-deoxyribulos-1-ylamino)methylideneamino]-1-(5-phosphoribosyl)imidazole-4-carboxamide in the cytosol. 1-(5-phosphoribosyl)-5-[(5-phosphoribosylamino)methylideneamino)imidazole-4-carboxamide isomerase (EC 5.3.1.16), encoded by WP_071893783.1.
- L-Glutamine + 5-[(5-phospho-1-deoxyribulos-1-ylamino)methylideneamino]-1-(5-phosphoribosyl)imidazole-4-carboxamide -> 5-Amino-1-(5-Phospho-D-ribosyl)imidazole-4-carboxamide + D-erythro-1-(Imidazol-4-yl)glycerol 3-phosphate + L-Glutamate + H+ in the cytosol. Imidazole-glycerol-3-phosphate synthase (EC 4.1.3.-), encoded by WP_071893287.1.
- D-erythro-1-(Imidazol-4-yl)glycerol 3-phosphate -> H2O + 3-(Imidazol-4-yl)-2-oxopropyl phosphate in the cytosol. Imidazoleglycerol-phosphate dehydratase (EC 4.2.1.19), encoded by WP_071893785.1.
- L-Glutamate + 3-(Imidazol-4-yl)-2-oxopropyl phosphate -> 2-Oxoglutarate + L-Histidinol phosphate in the cytosol. Histidinol-phosphate transaminase (EC 2.6.1.9), encoded by WP_071893786.1 or WP_071894585.1.
- H2O + L-Histidinol phosphate -> L-Histidinol + Phosphate in the cytosol. Histidinol-phosphatase (EC 3.1.3.15), no gene assigned.
- H2O + L-Histidinol + 2 NAD+ -> 3 H+ + L-Histidine + 2 NADH in the cytosol. Histidinol dehydrogenase (EC 1.1.1.23), encoded by WP_084637277.1.
- L-Histidine -> Ammonium + Urocanate in the cytosol. Histidase r (EC 4.3.1.3), encoded by WP_071893898.1.
- H2O + Urocanate -> 4-Imidazolone-5-propanoate in the cytosol. Urocanase (EC 4.2.1.49), encoded by WP_071893895.1.
- H2O + 4-Imidazolone-5-propanoate -> H+ + N-Formimidoyl-L-glutamate in the cytosol. Imidazolonepropionase (EC 3.5.2.7), encoded by WP_071893892.1.
- 2 H+ + H2O + N-Formimidoyl-L-glutamate -> Ammonia + N-Formyl-L-glutamate in the cytosol. FORGLUIH (EC 3.5.3.13), encoded by WP_071893893.1.
- H2O + N-Formyl-L-glutamate -> Formate + L-Glutamate + 2 H+ in the cytosol. N-Formyl-L-glutamate amidohydrolase (EC 3.5.1.68), no gene assigned.